Tetrahydrofolate biosynthesis in Fusarium denticulatum

Class: Cofactor biosynthesis. Proteins placed by automatic annotation (unreviewed entries).

Sub-pathway: 4-aminobenzoate from chorismate
Step 1 of 2: aminodeoxychorismate synthase (EC 2.6.1.85). Genes: FDENT_13470 (A0A8H5WKY7), FDENT_193 (A0A8H6CXJ2)
  chorismate + L-glutamine = 4-amino-4-deoxychorismate + L-glutamate [RHEA:11672]

Sub-pathway: 7,8-dihydrofolate from 2-amino-4-hydroxy-6-hydroxymethyl-7,8-dihydropteridine diphosphate and 4-aminobenzoate
Step 1 of 2: dihydropteroate synthase (EC 2.5.1.15); 2-amino-4-hydroxy-6-hydroxymethyldihydropteridine diphosphokinase (EC 2.7.6.3); dihydroneopterin aldolase (EC 4.1.2.25). Genes: FDENT_1079 (A0A8H5XJG1)
  (7,8-dihydropterin-6-yl)methyl diphosphate + 4-aminobenzoate = 7,8-dihydropteroate + diphosphate [RHEA:19949]
  6-hydroxymethyl-7,8-dihydropterin + ATP = (7,8-dihydropterin-6-yl)methyl diphosphate + AMP + H(+) [RHEA:11412]
  7,8-dihydroneopterin = 6-hydroxymethyl-7,8-dihydropterin + glycolaldehyde [RHEA:10540]

Not placed at a step:
Other members. Genes: FDENT_2873 (A0A8H5XFB6)
